# Cell cycle organisation > organellar DNA replication > DNA recombination > recombination mediator (RAD52)

Organism: Eucalyptus grandis
Source: MapMan bin assignment (PLAZA 5.0)

Genes assigned to this bin (3):
- LOC104450743 (DNA repair RAD52-like protein 1, mitochondrial)
- LOC104422236 (DNA repair RAD52-like protein 2, chloroplastic)
- LOC108957812 (DNA repair RAD52-like protein 2, chloroplastic)

Identifier: 13.5.7.2
Parent bin: Cell cycle organisation > organellar DNA replication > DNA recombination
